Pathway: Pyrimidine metabolism - Paenibacillus azoreducens
KEGG pathway pazr00240
Organism: Paenibacillus azoreducens (Prokaryotes > Bacteria > Bacilli > Paenibacillus)
The steps and any description are KEGG's general ones. This genome's genes are matched to them by orthology.
Only part of this genome's gene assignments is listed here.
Class: Metabolism > Nucleotide metabolism

[Pyrimidine ribonucleotide biosynthesis, UMP => UDP/UTP,CDP/CTP (module M00052, partly present)]
1. UMP <=> UDP. ATP + UMP <=> ADP + UDP (R00158, EC 2.7.4.22). Catalysed by uridylate kinase: pyrH_2 (PAJ34TS1_44260).
2. UDP <=> UTP. Reaction R00156.
3. UTP => CTP. ATP + UTP + Ammonia <=> ADP + Orthophosphate + CTP (R00571, EC 6.3.4.2). Catalysed by CTP synthase: pyrG (PAJ34TS1_64190). Alternatively: ATP + UTP + L-Glutamine + H2O <=> ADP + Orthophosphate + CTP + L-Glutamate (R00573, EC 6.3.4.2). Catalysed by CTP synthase: pyrG.
4. CTP <=> CDP. Reaction R00570.

[Further reactions]
* L-Glutamine => Carbamoyl phosphate. 2 ATP + L-Glutamine + HCO3- + H2O <=> 2 ADP + Orthophosphate + L-Glutamate + Carbamoyl phosphate (R00575, EC 6.3.5.5). Catalysed by carbamoyl-phosphate synthase large subunit: carB (PAJ34TS1_21060).
* Orotate + 5-Phospho-alpha-D-ribose 1-diphosphate <=> Orotidine 5'-phosphate. Orotidine 5'-phosphate + Diphosphate <=> Orotate + 5-Phospho-alpha-D-ribose 1-diphosphate (R01870, EC 2.4.2.10). Catalysed by orotate phosphoribosyltransferase: pyrE (PAJ34TS1_21080).
* dTMP => dTDP. ATP + dTMP <=> ADP + dTDP (R02094, EC 2.7.4.9). Catalysed by dTMP kinase: tmk_2 (PAJ34TS1_65190).
* Uridine => UMP. ATP + Uridine <=> ADP + UMP (R00964, EC 2.7.1.48). Catalysed by uridine kinase: udk_1 (PAJ34TS1_03380), udk_2 (PAJ34TS1_32220).
* Uridine => UMP. UTP + Uridine <=> UDP + UMP (R00967). Catalysed by uridine kinase: udk_1, udk_2.
* Uridine => UMP. GTP + Uridine <=> GDP + UMP (R00968, EC 2.7.1.48). Catalysed by uridine kinase: udk_1, udk_2.
* Uridine => UMP. ITP + Uridine <=> IDP + UMP (R00970). Catalysed by uridine kinase: udk_1, udk_2.
* Uridine => UMP. dGTP + Uridine <=> dGDP + UMP (R01880). Catalysed by uridine kinase: udk_1, udk_2.
* Uridine => UMP. dTTP + Uridine <=> dTDP + UMP (R02097). Catalysed by uridine kinase: udk_1, udk_2.
* Uridine => UMP. dCTP + Uridine <=> dCDP + UMP (R02327). Catalysed by uridine kinase: udk_1, udk_2.
* Uridine => UMP. dUTP + Uridine <=> dUDP + UMP (R02332). Catalysed by uridine kinase: udk_1, udk_2.
* dUMP => dUDP. ATP + dUMP <=> ADP + dUDP (R02098, EC 2.7.4.9). Catalysed by dTMP kinase: tmk_2.
* Cytidine => CMP. ATP + Cytidine <=> ADP + CMP (R00513, EC 2.7.1.48). Catalysed by uridine kinase: udk_1, udk_2.
* Cytidine => CMP. UTP + Cytidine <=> UDP + CMP (R00516). Catalysed by uridine kinase: udk_1, udk_2.
* Deoxycytidine => dCMP. ATP + Deoxycytidine <=> ADP + dCMP (R01666, EC 2.7.1.74). Catalysed by deoxyadenosine/deoxycytidine kinase: dck (PAJ34TS1_36980).
* Cytidine => CMP. GTP + Cytidine <=> GDP + CMP (R00517, EC 2.7.1.48). Catalysed by uridine kinase: udk_1, udk_2.
* Cytidine => CMP. dATP + Cytidine <=> dADP + CMP (R01548). Catalysed by uridine kinase: udk_1, udk_2.
* Cytidine => CMP. dGTP + Cytidine <=> dGDP + CMP (R02091). Catalysed by uridine kinase: udk_1, udk_2.
* Cytidine => CMP. dCTP + Cytidine <=> dCDP + CMP (R02371). Catalysed by uridine kinase: udk_1, udk_2.
* Cytidine => CMP. dUTP + Cytidine <=> dUDP + CMP (R02372). Catalysed by uridine kinase: udk_1, udk_2.
